Glycine biosynthesis in Blastococcus xanthinilyticus

Class: Amino-acid biosynthesis. Proteins placed by automatic annotation (unreviewed entries).

Sub-pathway: glycine from L-serine
Step 1 of 1: glycine hydroxymethyltransferase (EC 2.1.2.1). Genes: glyA (BD833_11127, A0A5S5CST6)
  (6R)-5,10-methylene-5,6,7,8-tetrahydrofolate + glycine + H2O = (6S)-5,6,7,8-tetrahydrofolate + L-serine [RHEA:15481]
